Organism: Punica granatum
Source: MapMan bin assignment (PLAZA 5.0)

Genes assigned to this bin (1):
- PGR142G2122

MapMan bin: RNA processing > pre-mRNA splicing > spliceosome-associated non-snRNP factor activities > SMU splicing factor complex > component SMU2
Identifier: 16.2.6.10.2
Parent bin: RNA processing > pre-mRNA splicing > spliceosome-associated non-snRNP factor activities > SMU splicing factor complex
